Pentose phosphate pathway in Desulfuromonas acetoxidans DSM 684

Class: Carbohydrate degradation. Proteins placed by automatic annotation (unreviewed entries).

Sub-pathway: D-glyceraldehyde 3-phosphate and beta-D-fructose 6-phosphate from D-ribose 5-phosphate and D-xylulose 5-phosphate (non-oxidative stage)
Step 2 of 3: transaldolase (EC 2.2.1.2). Genes: tal (Dace_3056, Q1K4B3)
  D-sedoheptulose 7-phosphate + D-glyceraldehyde 3-phosphate = D-erythrose 4-phosphate + beta-D-fructose 6-phosphate [RHEA:17053]
